Novobiocin biosynthesis - Micromonospora profundi
KEGG pathway mprn00401
Organism: Micromonospora profundi (Prokaryotes > Bacteria > Actinomycetota > Micromonospora)
The steps and any description are KEGG's general ones. This genome's genes are matched to them by orthology.
Only part of this genome's gene assignments is listed here.
Class: Metabolism > Biosynthesis of other secondary metabolites

Reactions
L-Tyrosine <=> 3-(4-Hydroxyphenyl)pyruvate. L-Tyrosine + 2-Oxoglutarate <=> 3-(4-Hydroxyphenyl)pyruvate + L-Glutamate (R00734, EC 2.6.1.9). Catalysed by histidinol-phosphate aminotransferase: Q3V37_07930, hisC (Q3V37_08865), cobC (Q3V37_13035), Q3V37_16020.
Prephenate => 3-(4-Hydroxyphenyl)pyruvate. Prephenate + NAD+ <=> 3-(4-Hydroxyphenyl)pyruvate + CO2 + NADH + H+ (R01728, EC 1.3.1.12). Catalysed by prephenate dehydrogenase: Q3V37_11350.
